Glycine biosynthesis in Arthrobacter rhombi

Class: Amino-acid biosynthesis. Proteins placed by automatic annotation (unreviewed entries).

Sub-pathway: glycine from L-serine
Step 1 of 1: glycine hydroxymethyltransferase (EC 2.1.2.1). Genes: glyA (FM101_10700, A0A1R4GI86)
  (6R)-5,10-methylene-5,6,7,8-tetrahydrofolate + glycine + H2O = (6S)-5,6,7,8-tetrahydrofolate + L-serine [RHEA:15481]
